Ribosome 30S subunit in Candidatus Paceibacterota bacterium

Genome GCA_030583745.1 (Other_Bacteria); 20 of 21 orthologous groups present.

- RpsA, Ribosomal protein S1 (COG0539): QY304_01755 (WKZ26803.1, 400 aa)
- RpsB, Ribosomal protein S2 (COG0052): QY304_00200 (WKZ26514.1, 237 aa)
- RpsC, Ribosomal protein S3 (COG0092): QY304_03270 (WKZ26386.1, 225 aa)
- RpsD, Ribosomal protein S4 or related protein (COG0522): QY304_01375 (WKZ26734.1, 206 aa)
- RpsE, Ribosomal protein S5 (COG0098): QY304_03335 (WKZ26399.1, 187 aa)
- RpsF, Ribosomal protein S6 (COG0360): QY304_02385 (WKZ26225.1, 170 aa)
- RpsG, Ribosomal protein S7 (COG0049): QY304_03220 (WKZ26377.1, 156 aa)
- RpsH, Ribosomal protein S8 (COG0096): QY304_03320 (WKZ26396.1, 130 aa)
- RpsI, Ribosomal protein S9 (COG0103): QY304_01395 (WKZ26738.1, 140 aa)
- RpsJ, Ribosomal protein S10 (COG0051): QY304_03235 (WKZ26380.1, 119 aa)
- RpsK, Ribosomal protein S11 (COG0100): QY304_01370 (WKZ26733.1, 142 aa)
- RpsL, Ribosomal protein S12 (COG0048): QY304_03215 (WKZ26376.1, 135 aa)
- RpsM, Ribosomal protein S13 (COG0099): QY304_01365 (WKZ26826.1, 127 aa)
- RpsN, Ribosomal protein S14 (COG0199): QY304_03315 (WKZ26395.1, 61 aa)
- RpsO, Ribosomal protein S15P/S13E (COG0184): QY304_03055 (WKZ26344.1, 90 aa)
- RpsP, Ribosomal protein S16 (COG0228): QY304_00305 (WKZ26534.1, 151 aa)
- RpsQ, Ribosomal protein S17 (COG0186): QY304_03285 (WKZ26389.1, 80 aa)
- RpsR, Ribosomal protein S18 (COG0238): QY304_02370 (WKZ26222.1, 66 aa)
- RpsS, Ribosomal protein S19 (COG0185): QY304_03260 (WKZ26385.1, 117 aa)
- RpsT, Ribosomal protein S20 (COG0268): QY304_02685 (WKZ26276.1, 85 aa)
Not found in this genome: RpsU (COG0828)
